# Cell division > cell cycle organisation > cell cycle control > CYCLIN regulatory protein activities > regulatory protein (CYCP/CYCU)

Organism: Manihot esculenta
Source: MapMan bin assignment (MapMan store resource 540)

Genes assigned to this bin (9):
LOC110622703, LOC110617785, LOC110629347, LOC110615068, LOC110614259, LOC110622616, LOC110631149, LOC110615111, LOC110620489

Identifier: 13.2.1.1.7
Parent bin: Cell division > cell cycle organisation > cell cycle control > CYCLIN regulatory protein activities
